MapMan bin: Protein modification > phosphorylation > protein serine/threonine phosphatase superfamily > PPP Fe-Zn-dependent phosphatase families > PP7-class phosphatase
Species: Brassica oleracea
Database: MapMan bin assignment (PLAZA 5.0)
Identifier: 18.4.25.1.6
Parent bin: Protein modification > phosphorylation > protein serine/threonine phosphatase superfamily > PPP Fe-Zn-dependent phosphatase families

Genes assigned to this bin (3):
- BolC2t06433H
- BolC6t35381H
- BolC9t53866H
